Galactose metabolism in Lachancea quebecensis

Class: Carbohydrate metabolism. Proteins placed by automatic annotation (unreviewed entries).

Member: galactokinase (EC 2.7.1.6). Genes: LAQU0_S24e00716g (A0A0P1L5V0)
  alpha-D-galactose + ATP = alpha-D-galactose 1-phosphate + ADP + H(+) [RHEA:13553]
Member: UDP-glucose--hexose-1-phosphate uridylyltransferase (EC 2.7.7.12). Genes: LAQU0_S24e00672g (A0A0P1L554)
  alpha-D-galactose 1-phosphate + UDP-alpha-D-glucose = alpha-D-glucose 1-phosphate + UDP-alpha-D-galactose [RHEA:13989]
